Organism: Aestuariivirga litoralis. Proteins placed by automatic annotation (unreviewed entries).

Member: tRNA (guanine(46)-N(7))-methyltransferase (EC 2.1.1.33). Genes: trmB (DK847_16375, A0A2W2BI02)
  guanosine(46) in tRNA + S-adenosyl-L-methionine = N(7)-methylguanosine(46) in tRNA + S-adenosyl-L-homocysteine [RHEA:42708]

Pathway: N(7)-methylguanine-tRNA biosynthesis (trna modification) in Aestuariivirga litoralis.
